# Pyrimidine metabolism - Agathobacter rectalis ATCC 33656
KEGG pathway ere00240
Organism: Agathobacter rectalis ATCC 33656 (Prokaryotes > Bacteria > Clostridia > Agathobacter)
Projected from a reference pathway through KEGG orthologs, so not all of it need apply to this organism.
Class: Metabolism > Nucleotide metabolism

De novo pyrimidine biosynthesis, glutamine (+ PRPP) => UMP (module M00051, complete in this genome):
1) L-Glutamine => Carbamoyl phosphate. 2 ATP + L-Glutamine + HCO3- + H2O <=> 2 ADP + Orthophosphate + L-Glutamate + Carbamoyl phosphate (R00575, EC 6.3.5.5). Catalysed by carbamoyl-phosphate synthase large subunit: EUBREC_0732; carbamoyl-phosphate synthase small subunit: EUBREC_0731.
2) Carbamoyl phosphate => N-Carbamoyl-L-aspartate. Carbamoyl phosphate + L-Aspartate <=> Orthophosphate + N-Carbamoyl-L-aspartate (R01397, EC 2.1.3.2). Catalysed by aspartate carbamoyltransferase catalytic subunit: EUBREC_2349; aspartate carbamoyltransferase regulatory subunit: EUBREC_2348.
3) N-Carbamoyl-L-aspartate <=> (S)-Dihydroorotate. (S)-Dihydroorotate + H2O <=> N-Carbamoyl-L-aspartate (R01993, EC 3.5.2.3). Catalysed by dihydroorotase: EUBREC_2910.
4) (S)-Dihydroorotate <=> Orotate. (S)-Dihydroorotate + NAD+ <=> Orotate + H+ + NADH (R01869, EC 1.3.1.14). Catalysed by dihydroorotate dehydrogenase electron transfer subunit: EUBREC_2480; dihydroorotate dehydrogenase (NAD+) catalytic subunit: EUBREC_2479.
5) Orotate + 5-Phospho-alpha-D-ribose 1-diphosphate <=> Orotidine 5'-phosphate. Orotidine 5'-phosphate + Diphosphate <=> Orotate + 5-Phospho-alpha-D-ribose 1-diphosphate (R01870, EC 2.4.2.10). Catalysed by orotate phosphoribosyltransferase: EUBREC_2283, EUBREC_2468.
6) Orotidine 5'-phosphate => UMP. Orotidine 5'-phosphate <=> UMP + CO2 (R00965, EC 4.1.1.23). Catalysed by orotidine-5'-phosphate decarboxylase: EUBREC_2481.

Pyrimidine ribonucleotide biosynthesis, UMP => UDP/UTP,CDP/CTP (module M00052, partly present):
1) UMP <=> UDP. ATP + UMP <=> ADP + UDP (R00158, EC 2.7.4.22). Catalysed by uridylate kinase: EUBREC_1771.
2) UDP <=> UTP. Reaction R00156. No gene is listed for this step.
3) UTP => CTP. ATP + UTP + Ammonia <=> ADP + Orthophosphate + CTP (R00571, EC 6.3.4.2). Catalysed by CTP synthase: EUBREC_0690. Alternatively: ATP + UTP + L-Glutamine + H2O <=> ADP + Orthophosphate + CTP + L-Glutamate (R00573, EC 6.3.4.2). Catalysed by CTP synthase: EUBREC_0690.
4) CTP <=> CDP. Reaction R00570. No gene is listed for this step.

Further reactions:
  dUTP => dUMP. dUTP + H2O <=> dUMP + Diphosphate (R02100, EC 3.6.1.23). Catalysed by dUTP diphosphatase: EUBREC_2284.
  dUMP => dTMP. dUMP + 5,10-Methylenetetrahydrofolate <=> Dihydrofolate + dTMP (R02101, EC 2.1.1.45). Catalysed by thymidylate synthase: EUBREC_1248.
  Uracil => UMP. UMP + Diphosphate <=> Uracil + 5-Phospho-alpha-D-ribose 1-diphosphate (R00966, EC 2.4.2.9). Catalysed by uracil phosphoribosyltransferase: EUBREC_0114.
  Uridine => UMP. ATP + Uridine <=> ADP + UMP (R00964, EC 2.7.1.48). Catalysed by uridine kinase: EUBREC_2356.
  Uridine => UMP. UTP + Uridine <=> UDP + UMP (R00967). Catalysed by uridine kinase: EUBREC_2356.
  Uridine => UMP. GTP + Uridine <=> GDP + UMP (R00968, EC 2.7.1.48). Catalysed by uridine kinase: EUBREC_2356.
  Uridine => UMP. ITP + Uridine <=> IDP + UMP (R00970). Catalysed by uridine kinase: EUBREC_2356.
  Uridine <=> Uracil. Uridine + Orthophosphate <=> Uracil + alpha-D-Ribose 1-phosphate (R01876, EC 2.4.2.3). Catalysed by uridine phosphorylase: EUBREC_0292.
  Uridine => UMP. dGTP + Uridine <=> dGDP + UMP (R01880). Catalysed by uridine kinase: EUBREC_2356.
  Uridine => UMP. dTTP + Uridine <=> dTDP + UMP (R02097). Catalysed by uridine kinase: EUBREC_2356.
  Uridine => UMP. dCTP + Uridine <=> dCDP + UMP (R02327). Catalysed by uridine kinase: EUBREC_2356.
  Uridine => UMP. dUTP + Uridine <=> dUDP + UMP (R02332). Catalysed by uridine kinase: EUBREC_2356.
  Deoxyuridine <=> Uracil. Deoxyuridine + Orthophosphate <=> Uracil + 2-Deoxy-D-ribose 1-phosphate (R02484, EC 2.4.2.3). Catalysed by uridine phosphorylase: EUBREC_0292.
  dTTP => dTMP. dTTP + H2O <=> dTMP + Diphosphate (R11323, EC 3.6.1.-). Catalysed by nucleoside triphosphate pyrophosphatase: EUBREC_3290.
  UTP => UMP. UTP + H2O <=> UMP + Diphosphate (R00662, EC 3.6.1.-). Catalysed by nucleoside triphosphate pyrophosphatase: EUBREC_3290.
  UTP => dUTP. UTP + Formate <=> dUTP + CO2 + H2O (R11635, EC 1.1.98.6). Catalysed by ribonucleoside-triphosphate reductase (formate): EUBREC_2400.
  CTP => CMP. CTP + H2O <=> CMP + Diphosphate (R00515, EC 3.6.1.-). Catalysed by nucleoside triphosphate pyrophosphatase: EUBREC_3290.
  Cytidine => CMP. ATP + Cytidine <=> ADP + CMP (R00513, EC 2.7.1.48). Catalysed by uridine kinase: EUBREC_2356.
  Cytidine => CMP. UTP + Cytidine <=> UDP + CMP (R00516). Catalysed by uridine kinase: EUBREC_2356.
  CMP <=> CDP. ATP + CMP <=> ADP + CDP (R00512, EC 2.7.4.25). Catalysed by CMP/dCMP kinase: EUBREC_1636, EUBREC_1730.
  dCMP => dUMP. dCMP + H2O <=> dUMP + Ammonia (R01663, EC 3.5.4.12). Catalysed by dCMP deaminase: EUBREC_0115.
  dCMP <=> dCDP. ATP + dCMP <=> ADP + dCDP (R01665, EC 2.7.4.25). Catalysed by CMP/dCMP kinase: EUBREC_1636, EUBREC_1730.
  Deoxycytidine => Deoxyuridine. Deoxycytidine + H2O <=> Deoxyuridine + Ammonia (R02485, EC 3.5.4.5). Catalysed by cytidine deaminase: EUBREC_0294.
  Cytidine => CMP. GTP + Cytidine <=> GDP + CMP (R00517, EC 2.7.1.48). Catalysed by uridine kinase: EUBREC_2356.
  Cytidine => CMP. dATP + Cytidine <=> dADP + CMP (R01548). Catalysed by uridine kinase: EUBREC_2356.
  Cytidine => Uridine. Cytidine + H2O <=> Uridine + Ammonia (R01878, EC 3.5.4.5). Catalysed by cytidine deaminase: EUBREC_0294.
  Cytidine => CMP. dGTP + Cytidine <=> dGDP + CMP (R02091). Catalysed by uridine kinase: EUBREC_2356.
  Cytidine => CMP. dCTP + Cytidine <=> dCDP + CMP (R02371). Catalysed by uridine kinase: EUBREC_2356.
  Cytidine => CMP. dUTP + Cytidine <=> dUDP + CMP (R02372). Catalysed by uridine kinase: EUBREC_2356.
  CTP => dCTP. CTP + Formate <=> dCTP + CO2 + H2O (R11636, EC 1.1.98.6). Catalysed by ribonucleoside-triphosphate reductase (formate): EUBREC_2400.

Modules complete in this genome:
  De novo pyrimidine biosynthesis, glutamine (+ PRPP) => UMP (M00051)
